MapMan bin: protein > synthesis > ribosomal protein > prokaryotic > chloroplast > 50S subunit > L21
Species: Physcomitrium patens
Database: MapMan bin assignment (MapMan 3, cosmoss V1.6)
Identifier: 29.2.1.1.1.2.21
Parent bin: protein > synthesis > ribosomal protein > prokaryotic > chloroplast > 50S subunit

Genes assigned to this bin (3):
- Pp1s1_793V6.2
- Pp1s1_793V6.1
- Pp1s1_793V6.3
